Organism: Desulforamulus reducens MI-1. Proteins placed by automatic annotation (unreviewed entries).

Member: 6-carboxytetrahydropterin synthase (EC 4.1.2.50). Genes: Dred_1754 (A4J5C6)
  7,8-dihydroneopterin 3'-triphosphate + H2O = 6-carboxy-5,6,7,8-tetrahydropterin + triphosphate + acetaldehyde + 2 H(+) [RHEA:27966]
Member: 7-carboxy-7-deazaguanine synthase (EC 4.3.99.3). Genes: queE (Dred_1757, A4J5C9)
  6-carboxy-5,6,7,8-tetrahydropterin + H(+) = 7-carboxy-7-carbaguanine + NH4(+) [RHEA:27974]

Pathway: 7-cyano-7-deazaguanine biosynthesis (purine metabolism) in Desulforamulus reducens MI-1.
